# Oxidative phosphorylation - Corynebacterium axilliensis
KEGG pathway caxi00190
Organism: Corynebacterium axilliensis (Prokaryotes > Bacteria > Actinomycetota > Corynebacterium)
Derived from the reference map by orthology, which does not show that the pathway is active here.
Only part of this genome's gene assignments is listed here.
Class: Metabolism > Energy metabolism

Genes:
* atpA (ACKFR8_01630): F-type H+/Na+-transporting ATPase subunit alpha [K02111; EC 7.1.2.2, 7.2.2.1]
* atpD (ACKFR8_01640): F-type H+/Na+-transporting ATPase subunit beta [K02112; EC 7.1.2.2, 7.2.2.1]
* ctaD (ACKFR8_06625): cytochrome c oxidase subunit I [K02274; EC 7.1.1.9]
* ppk2 (ACKFR8_00760): polyphosphate kinase [K22468; EC 2.7.4.34]
* ppk2 (ACKFR8_07460): polyphosphate kinase [K22468; EC 2.7.4.34]

Modules complete in this genome:
* Cytochrome c oxidase, prokaryotes (M00155)
* F-type ATPase, prokaryotes and chloroplasts (M00157)
